Organism: Mus musculus (translated from human by orthology)
Evidence: text mining, prediction, high-throughput screens or automatic expansion of pathway diagrams; not curated as such by hand

Text-mined or predicted regulation:
1. E2f4 (Transcription factor E2F4) regulates transcription of [this gene product] [HTRIdb, PAZAR, DoRothEA confidence D; PMID 17531812]
2. Transcription factors without a cited paper, each regulates transcription of [this gene product]: Cebpa, Ctcf, Esr1, Ets1, Fos, Foxa1, Foxp1, Gata3, Hnf4a, Stat1, Tfap2c [PAZAR, DoRothEA confidence D]; Egr1 [ENCODE-proximal, PAZAR, DoRothEA confidence D]; Elf5, Kmt2b, Sp2 [ReMap, DoRothEA confidence D]

Target: Ints4
Identifier: Q8CIM8
Protein name: Integrator complex subunit 4